L-phenylalanine degradation in Xanthomarina maritima

Class: Amino-acid degradation. Proteins placed by automatic annotation (unreviewed entries).

Other members. Genes: fahA (FVF61_05260, A0A5D0GEF2)
